Organism: Halanaerobium praevalens DSM 2228. Proteins placed by automatic annotation (unreviewed entries).

Sub-pathway: alpha-ribazole from 5,6-dimethylbenzimidazole
Step 1 of 2: nicotinate-nucleotide--dimethylbenzimidazole phosphoribosyltransferase (EC 2.4.2.21). Genes: cobT (Hprae_1128, E3DLT2)
  5,6-dimethylbenzimidazole + nicotinate beta-D-ribonucleotide = alpha-ribazole 5'-phosphate + nicotinate + H(+) [RHEA:11196]

Pathway: alpha-ribazole biosynthesis (nucleoside biosynthesis) in Halanaerobium praevalens DSM 2228.
